Organism: Abrus precatorius. Proteins placed by automatic annotation (unreviewed entries).

Sub-pathway: L-leucine from 3-methyl-2-oxobutanoate
Step 1 of 4: 2-isopropylmalate synthase (EC 2.3.3.13). Genes: LOC113872697 (A0A8B8MGC7)
  3-methyl-2-oxobutanoate + acetyl-CoA + H2O = (2S)-2-isopropylmalate + CoA + H(+) [RHEA:21524]
Step 3 of 4: 3-isopropylmalate dehydrogenase (EC 1.1.1.85). Genes: LOC113854974 (A0A8B8KEH5)
  (2R,3S)-3-isopropylmalate + NAD(+) = 4-methyl-2-oxopentanoate + CO2 + NADH [RHEA:32271]

Not placed at a step:
Other members. Genes: LOC113871033 (A0A8B8M4D0), LOC113873489 (A0A8B8MFT7)

Pathway: L-leucine biosynthesis (amino-acid biosynthesis) in Abrus precatorius.
